Acetyl-CoA biosynthesis in Micromonospora haikouensis

Class: Metabolic intermediate biosynthesis. Proteins placed by automatic annotation (unreviewed entries).

Sub-pathway: acetyl-CoA from acetate
Step 1 of 2: acetate kinase (EC 2.7.2.1). Genes: ackA (TK50_20215, A0A0D0WW23)
  acetate + ATP = acetyl phosphate + ADP [RHEA:11352]
Step 2 of 2: phosphate acetyltransferase (EC 2.3.1.8). Genes: TK50_20220 (A0A0D0UWU1)
  acetyl-CoA + phosphate = acetyl phosphate + CoA [RHEA:19521]
